Target: RELB
Organism: Homo sapiens
Evidence: text mining, prediction, high-throughput screens or automatic expansion of pathway diagrams; not curated as such by hand
Identifier: Q01201
Protein name: Transcription factor RelB

Text-mined or predicted regulation:
1. HGF (Hepatocyte growth factor) acts on RELB [REACH; PMID 21618526]
2. IL1B (Interleukin-1 beta) acts on RELB [REACH, Sparser; PMID 30957303]
3. PAK4 (Serine/threonine-protein kinase PAK 4) acts on RELB [REACH; PMID 32158912]
4. RELA (Transcription factor p65) induces transcription of RELB [ARACNe-GTEx, ExTRI, RegNetwork, TRED, DoRothEA confidence D; PMID 15596805, 17446175]
5. VDR (Vitamin D3 receptor) induces transcription of RELB [ExTRI, FANTOM4, DoRothEA confidence D; PMID 16239345, 14507914]
6. NFKB2 (Nuclear factor NF-kappa-B p100 subunit) induces transcription of RELB [ExTRI; PMID 16551621]
7. RXRA (Retinoic acid receptor RXR-alpha) regulates transcription of RELB [FANTOM4, DoRothEA confidence D; PMID 14507914]
8. Transcription factors without a cited paper, each regulates transcription of RELB: ADNP, SP4 [ReMap, DoRothEA confidence D]; CEBPA, CTCF, HNF4A, MITF, TFAP2C, TP53 [PAZAR, DoRothEA confidence D]; EGR1 [JASPAR, PAZAR, DoRothEA confidence C]; USF1 [ENCODE-proximal]; USF2 [HOCOMOCO, ReMap, DoRothEA confidence C]
9. Phosphorylation at Ser151 by PAK4 [REACH; PMID 32158912]
10. Phosphorylation at Ser472 by IL1B [REACH, Sparser; PMID 30957303]
11. Phosphorylation at Ser573 by HGF [REACH; PMID 21618526]